Organism: Pseudomonas saponiphila. Proteins placed by automatic annotation (unreviewed entries).

Member: dTDP-4-dehydrorhamnose 3,5-epimerase (EC 5.1.3.13). Genes: SAMN05216178_5047 (A0A1H4VR27)
  dTDP-4-dehydro-6-deoxy-alpha-D-glucose = dTDP-4-dehydro-beta-L-rhamnose [RHEA:16969]
Member: dTDP-4-dehydrorhamnose reductase (EC 1.1.1.133). Genes: SAMN05216178_0496 (A0A1H4JK17), SAMN05216178_5046 (A0A1H4VSM2)
  dTDP-beta-L-rhamnose + NADP(+) = dTDP-4-dehydro-beta-L-rhamnose + NADPH + H(+) [RHEA:21796]

Pathway: dTDP-L-rhamnose biosynthesis (carbohydrate biosynthesis) in Pseudomonas saponiphila.
